One carbon pool by folate - Candidatus Amoebophilus asiaticus
KEGG pathway aas00670
Organism: Candidatus Amoebophilus asiaticus (Prokaryotes > Bacteria > Bacteroidota > Amoebophilus)
Projected from a reference pathway through KEGG orthologs, so not all of it need apply to this organism.
Class: Metabolism > Metabolism of cofactors and vitamins

C1-unit interconversion, prokaryotes (module M00140, partly present)
(1) Tetrahydrofolate <=> 5,10-Methylenetetrahydrofolate. 5,10-Methylenetetrahydrofolate + Glycine + H2O <=> Tetrahydrofolate + L-Serine (R00945, EC 2.1.2.1). Catalysed by glycine hydroxymethyltransferase: Aasi_0275.
(2) 5,10-Methylenetetrahydrofolate <=> 5,10-Methenyltetrahydrofolate. 5,10-Methylenetetrahydrofolate + NADP+ <=> 5,10-Methenyltetrahydrofolate + NADPH (R01220, EC 1.5.1.5). Catalysed by methylenetetrahydrofolate dehydrogenase (NADP+) / methenyltetrahydrofolate cyclohydrolase: Aasi_0928.
(3) 5,10-Methenyltetrahydrofolate <=> 10-Formyltetrahydrofolate. 5,10-Methenyltetrahydrofolate + H2O <=> 10-Formyltetrahydrofolate + H+ (R01655, EC 3.5.4.9). Catalysed by methylenetetrahydrofolate dehydrogenase (NADP+) / methenyltetrahydrofolate cyclohydrolase: Aasi_0928.
(4) 10-Formyltetrahydrofolate <=> Tetrahydrofolate. Reaction R00943. No gene is listed for this step.

Further reactions
  5,10-Methylenetetrahydrofolate <=> Dihydrofolate. dUMP + 5,10-Methylenetetrahydrofolate <=> Dihydrofolate + dTMP (R02101, EC 2.1.1.45). Catalysed by thymidylate synthase: Aasi_1410.
  Dihydrofolate <=> Tetrahydrofolate. Tetrahydrofolate + NAD+ <=> Dihydrofolate + NADH + H+ (R00936, EC 1.5.1.3). Catalysed by dihydrofolate reductase: Aasi_0300.
  Dihydrofolate <=> Tetrahydrofolate. Tetrahydrofolate + NADP+ <=> Dihydrofolate + NADPH + H+ (R00939, EC 1.5.1.3). Catalysed by dihydrofolate reductase: Aasi_0300.
  10-Formyltetrahydrofolate => Tetrahydrofolate. L-Methionyl-tRNA + 10-Formyltetrahydrofolate <=> Tetrahydrofolate + N-Formylmethionyl-tRNA (R03940, EC 2.1.2.9). Catalysed by methionyl-tRNA formyltransferase: Aasi_1921.
  Folate => Tetrahydrofolate. Tetrahydrofolate + 2 NAD+ <=> Folate + 2 NADH + 2 H+ (R00937, EC 1.5.1.3). Catalysed by dihydrofolate reductase: Aasi_0300.
  Folate => Tetrahydrofolate. Tetrahydrofolate + 2 NADP+ <=> Folate + 2 NADPH + 2 H+ (R00940, EC 1.5.1.3). Catalysed by dihydrofolate reductase: Aasi_0300.
  Folate <=> Dihydrofolate. Dihydrofolate + NAD+ <=> Folate + NADH + H+ (R02235, EC 1.5.1.3). Catalysed by dihydrofolate reductase: Aasi_0300.
  Folate <=> Dihydrofolate. Dihydrofolate + NADP+ <=> Folate + NADPH + H+ (R02236, EC 1.5.1.3). Catalysed by dihydrofolate reductase: Aasi_0300.
